Organism: Streptomyces noursei. Proteins placed by automatic annotation (unreviewed entries).

Member: 5-amino-6-(D-ribitylamino)uracil--L-tyrosine 4-hydroxyphenyl transferase (EC 2.5.1.147); 7,8-didemethyl-8-hydroxy-5-deazariboflavin synthase (EC 4.3.1.32). Genes: fbiC (AOB60_20835, A0A2N8PP75)
  5-amino-6-(D-ribitylamino)uracil + L-tyrosine + S-adenosyl-L-methionine = 5-amino-5-(4-hydroxybenzyl)-6-(D-ribitylimino)-5,6-dihydrouracil + 2-iminoacetate + 5'-deoxyadenosine + L-methionine + H(+) [RHEA:55200]
  5-amino-5-(4-hydroxybenzyl)-6-(D-ribitylimino)-5,6-dihydrouracil + S-adenosyl-L-methionine = 7,8-didemethyl-8-hydroxy-5-deazariboflavin + 5'-deoxyadenosine + L-methionine + NH4(+) + H(+) [RHEA:55204]

Pathway: coenzyme F0 biosynthesis (cofactor biosynthesis) in Streptomyces noursei.
